Degradation of flavonoids - Sphingomonas cannabina
KEGG pathway scab00946
Organism: Sphingomonas cannabina (Prokaryotes > Bacteria > Alphaproteobacteria > Sphingomonas)
Projected from a reference pathway through KEGG orthologs, so not all of it need apply to this organism.
Class: Metabolism > Biosynthesis of other secondary metabolites

Reactions:
  Daidzin => Daidzein. Daidzin + H2O <=> Daidzein + beta-D-Glucose (R13051, EC 3.2.1.21). Catalysed by beta-glucosidase: LZK98_03830, LZK98_13855, LZK98_14205, LZK98_14710, LZK98_15060, LZK98_15065, LZK98_16945.
  Genistin => Genistein. Genistin + H2O <=> Genistein + beta-D-Glucose (R13052, EC 3.2.1.21). Catalysed by beta-glucosidase: LZK98_03830, LZK98_13855, LZK98_14205, LZK98_14710, LZK98_15060, LZK98_15065, LZK98_16945.
  Rutin => Isoquercitrin. Rutin + H2O <=> Isoquercitrin + beta-L-Rhamnose (R13063, EC 3.2.1.40). Catalysed by alpha-L-rhamnosidase: LZK98_19680.
  Isoquercitrin => Quercetin. Isoquercitrin + H2O <=> Quercetin + beta-D-Glucose (R13065, EC 3.2.1.21). Catalysed by beta-glucosidase: LZK98_03830, LZK98_13855, LZK98_14205, LZK98_14710, LZK98_15060, LZK98_15065, LZK98_16945.
  Naringin => Naringenin 7-O-beta-D-glucoside. Naringin + H2O <=> Naringenin 7-O-beta-D-glucoside + beta-L-Rhamnose (R13064, EC 3.2.1.40). Catalysed by alpha-L-rhamnosidase: LZK98_19680.
  Naringenin 7-O-beta-D-glucoside => Naringenin. Naringenin 7-O-beta-D-glucoside + H2O <=> Naringenin + beta-D-Glucose (R13081, EC 3.2.1.21). Catalysed by beta-glucosidase: LZK98_03830, LZK98_13855, LZK98_14205, LZK98_14710, LZK98_15060, LZK98_15065, LZK98_16945.
